DS-GAG biosynthesis

Organism: Sus scrofa
Source: Reactome R-SSC-2022923; GO: dermatan sulfate proteoglycan biosynthetic process (GO:0050651)

Inferred computationally, by protein orthology, from the curated human pathway; names of forms and residue numbers follow that pathway's proteins.

Part of: Chondroitin sulfate/dermatan sulfate metabolism

PMID: 12512856

Steps in order:

(1) DSE converts GlcA to IdoA
Equation: DSE,DSEL substrates → DSE,DSEL products
Location: Golgi lumen
Enzyme or catalyst: DSE,DSEL [Golgi membrane], chondroitin-glucuronate 5-epimerase activity (EC 5.1.3.19)
Where:
  DSE,DSEL substrates = any of C4S-PG, chondroitin(3)-core proteins
  C4S-PG = any of C4S-BCAN, C4S-BGN, C4S-CSPG4, C4S-CSPG5, C4S-DCN, C4S-NCAN, C4S-VCAN
  C4S-BCAN: with O-xylosyl-L-serine
  C4S-BGN: with O-xylosyl-L-serine
  C4S-CSPG4: with O-xylosyl-L-serine
  C4S-CSPG5: with O-xylosyl-L-serine
  C4S-DCN: with O-xylosyl-L-serine
  C4S-NCAN: with O-xylosyl-L-serine
  C4S-VCAN: with O-xylosyl-L-serine
  chondroitin(3)-core proteins = any of chondroitin(3)-BCAN, chondroitin(3)-BGN, chondroitin(3)-CSPG4, chondroitin(3)-CSPG5, chondroitin(3)-DCN, chondroitin(3)-NCAN, chondroitin(3)-VCAN
  chondroitin(3)-BCAN: with O-xylosyl-L-serine
  chondroitin(3)-BGN: with O-xylosyl-L-serine
  chondroitin(3)-CSPG4: with O-xylosyl-L-serine
  chondroitin(3)-CSPG5: with O-xylosyl-L-serine
  chondroitin(3)-DCN: with O-xylosyl-L-serine
  chondroitin(3)-NCAN: with O-xylosyl-L-serine
  chondroitin(3)-VCAN: with O-xylosyl-L-serine
  DSE,DSEL products = any of D4S-PGs, dermatan-core proteins
  D4S-PGs = any of D4S-BCAN, D4S-BGN, D4S-CSPG4, D4S-CSPG5, D4S-DCN, D4S-NCAN, D4S-VCAN
  D4S-BCAN: with O-xylosyl-L-serine
  D4S-BGN: with O-xylosyl-L-serine
  D4S-CSPG4: with O-xylosyl-L-serine
  D4S-CSPG5: with O-xylosyl-L-serine
  D4S-DCN: with O-xylosyl-L-serine
  D4S-NCAN: with O-xylosyl-L-serine
  D4S-VCAN: with O-xylosyl-L-serine
  dermatan-core proteins = any of dermatan-BCAN, dermatan-BGN, dermatan-CSPG4, dermatan-CSPG5, dermatan-DCN, dermatan-NCAN, dermatan-VCAN
  dermatan-BCAN: with O-xylosyl-L-serine
  dermatan-BGN: with O-xylosyl-L-serine
  dermatan-CSPG4: with O-xylosyl-L-serine
  dermatan-CSPG5: with O-xylosyl-L-serine
  dermatan-DCN: with O-xylosyl-L-serine
  dermatan-NCAN: with O-xylosyl-L-serine
  dermatan-VCAN: with O-xylosyl-L-serine
  DSE,DSEL = any of DSE, DSEL
PMID: 23704329, 12556911, 19188366, 16505484, 11414686
Follows, from another pathway: CHST11,12,13,9 transfer sulfate to (4-)GalNAc (in CS-GAG biosynthesis)
Followed by: step 4, step 5, step 3, step 2

(2) CHST14 transfers SO4(2-) to GalNAc in dermatan or DS
Equation: CHST14 substrates + PAPS → PAP + H+ + CHST14 products
Location: Golgi lumen
Enzyme or catalyst: CHST14 [Golgi membrane], dermatan 4-sulfotransferase activity (EC 2.8.2.35)
Where:
  CHST14 substrates = any of D2,4(S)2-PG, dermatan-core proteins
  D2,4(S)2-PG = any of D2,4(S)2-BCAN, D2,4(S)2-BGN, D2,4(S)2-CSPG4, D2,4(S)2-CSPG5, D2,4(S)2-DCN, D2,4(S)2-NCAN, D2,4(S)2-VCAN
  D2,4(S)2-BCAN: with O-xylosyl-L-serine
  D2,4(S)2-BGN: with O-xylosyl-L-serine
  D2,4(S)2-CSPG4: with O-xylosyl-L-serine
  D2,4(S)2-CSPG5: with O-xylosyl-L-serine
  D2,4(S)2-DCN: with O-xylosyl-L-serine
  D2,4(S)2-NCAN: with O-xylosyl-L-serine
  D2,4(S)2-VCAN: with O-xylosyl-L-serine
  PAPS = 3'-phosphonato-5'-adenylyl sulfate(4-)
  PAP = adenosine 3',5'-bismonophosphate(4-)
  CHST14 products = any of D2,4,4(S)3-PGs, D4S-PGs
  D2,4,4(S)3-PGs = any of D2,4,4(S)3-BCAN, D2,4,4(S)3-BGN, D2,4,4(S)3-CSPG4, D2,4,4(S)3-CSPG5, D2,4,4(S)3-DCN, D2,4,4(S)3-NCAN, D2,4,4(S)3-VCAN
  D2,4,4(S)3-BCAN: with O-xylosyl-L-serine
  D2,4,4(S)3-BGN: with O-xylosyl-L-serine
  D2,4,4(S)3-CSPG4: with O-xylosyl-L-serine
  D2,4,4(S)3-CSPG5: with O-xylosyl-L-serine
  D2,4,4(S)3-DCN: with O-xylosyl-L-serine
  D2,4,4(S)3-NCAN: with O-xylosyl-L-serine
  D2,4,4(S)3-VCAN: with O-xylosyl-L-serine
PMID: 19661164, 11470797, 20533528
Follows, from another pathway: SLC35B2,3 exchange cytosolic PAPS with Golgi PAP (in Transport and metabolism of PAPS)
Followed by: step 4, step 5, step 3

(3) Dermatan sulfate can be further sulfated on position 2 of iduronate
Equation: D4S-PGs + PAPS → D2,4(S)2-PG + PAP + H+
Location: Golgi lumen
Enzyme or catalyst: UST [Golgi membrane], sulfotransferase activity (EC 2.8.2)
PMID: 10187838
Follows, from another pathway: SLC35B2,3 exchange cytosolic PAPS with Golgi PAP (in Transport and metabolism of PAPS)
Followed by: step 5, step 2

(4) CHST15 transfers sulfate to (6-)GalNAc-4-sulfate
Equation: D4S-PGs + PAPS → PAP + H+ + D4,6S-PGs
Location: Golgi lumen
Enzyme or catalyst: CHST15 [Golgi membrane], N-acetylgalactosamine 4-sulfate 6-O-sulfotransferase activity (EC 2.8.2.33)
Where:
  D4,6S-PGs = any of D4,6S-BCAN, D4,6S-BGN, D4,6S-CSPG4, D4,6S-CSPG5, D4,6S-DCN, D4,6S-NCAN, D4,6S-VCAN
  D4,6S-BCAN: with O-xylosyl-L-serine
  D4,6S-BGN: with O-xylosyl-L-serine
  D4,6S-CSPG4: with O-xylosyl-L-serine
  D4,6S-CSPG5: with O-xylosyl-L-serine
  D4,6S-DCN: with O-xylosyl-L-serine
  D4,6S-NCAN: with O-xylosyl-L-serine
  D4,6S-VCAN: with O-xylosyl-L-serine
PMID: 12874280
Follows, from another pathway: SLC35B2,3 exchange cytosolic PAPS with Golgi PAP (in Transport and metabolism of PAPS)
Followed by: step 5

(5) DSPGs are secreted
Equation: DSPGs [Golgi lumen] → DSPGs [extracellular region]
Where:
  DSPGs = any of D2,4(S)2-PG, D2,4,4(S)3-PGs, D4S-PGs, D4,6S-PGs
PMID: 12512856
Leads on, in another pathway, to: DSPG and CSPG translocate to the lysosome for degradation (in CS/DS degradation)

Participating genes (12): BCAN, BGN, CHST14, CHST15, CSPG4, CSPG5, DCN, DSE, DSEL, NCAN, UST, VCAN